A KEGG organism pathway
Organism: Allostella sp. ATCC 35155 (Prokaryotes > Bacteria > Alphaproteobacteria > Allostella)
Genes are placed on KEGG's reference pathway by orthology. The organism may not use every step.

Reaction sequence 1
1) L-Leucine <=> 4-Methyl-2-oxopentanoate. L-Leucine + 2-Oxoglutarate <=> 4-Methyl-2-oxopentanoate + L-Glutamate (R01090, EC 2.6.1.42). Catalysed by branched-chain amino acid aminotransferase: ilvE_1 (STAQ_40070), ilvE_2 (STAQ_43670), STAQ_06010, ilvE2 (STAQ_09380), STAQ_25460, STAQ_29320, STAQ_33680.
2) 4-Methyl-2-oxopentanoate + Enzyme N6-(lipoyl)lysine => [Dihydrolipoyllysine-residue (2-methylpropanoyl)transferase] S-(3-methylbutanoyl)dihydrolipoyllysine. 4-Methyl-2-oxopentanoate + Thiamin diphosphate <=> 3-Methyl-1-hydroxybutyl-ThPP + CO2 (R07601, EC 1.2.4.4). Catalysed by 2-oxoisovalerate dehydrogenase E1 component subunit alpha: STAQ_16250; 2-oxoisovalerate dehydrogenase E1 component subunit beta: STAQ_16260. Then: 3-Methyl-1-hydroxybutyl-ThPP + Enzyme N6-(lipoyl)lysine <=> [Dihydrolipoyllysine-residue (2-methylpropanoyl)transferase] S-(3-methylbutanoyl)dihydrolipoyllysine + Thiamin diphosphate (R07602, EC 1.2.4.4). Catalysed by 2-oxoisovalerate dehydrogenase E1 component subunit alpha: STAQ_16250; 2-oxoisovalerate dehydrogenase E1 component subunit beta: STAQ_16260.
3) [Dihydrolipoyllysine-residue (2-methylpropanoyl)transferase] S-(3-methylbutanoyl)dihydrolipoyllysine => 3-Methylbutanoyl-CoA + Enzyme N6-(dihydrolipoyl)lysine. 3-Methylbutanoyl-CoA + Enzyme N6-(dihydrolipoyl)lysine <=> CoA + [Dihydrolipoyllysine-residue (2-methylpropanoyl)transferase] S-(3-methylbutanoyl)dihydrolipoyllysine (R04097, EC 2.3.1.168). Catalysed by 2-oxoisovalerate dehydrogenase E2 component (dihydrolipoyl transacylase): STAQ_16270.
4) Enzyme N6-(dihydrolipoyl)lysine => Enzyme N6-(lipoyl)lysine. Enzyme N6-(dihydrolipoyl)lysine + NAD+ <=> Enzyme N6-(lipoyl)lysine + NADH + H+ (R07618, EC 1.8.1.4). Catalysed by dihydrolipoyl dehydrogenase: STAQ_43200, STAQ_16280, STAQ_23710.
5) From the product of step 3: 3-Methylbutanoyl-CoA => 3-Methylcrotonyl-CoA. 3-Methylbutanoyl-CoA + FAD <=> 3-Methylcrotonyl-CoA + FADH2 (R04095, EC 1.3.8.4, 1.3.8.7). Catalysed by acyl-CoA dehydrogenase: STAQ_36050, STAQ_04690, fadE2 (STAQ_14440), STAQ_27170; isovaleryl-CoA dehydrogenase: STAQ_08400.
6) 3-Methylcrotonyl-CoA => 3-Methylglutaconyl-CoA. ATP + 3-Methylcrotonyl-CoA + HCO3- <=> ADP + Orthophosphate + 3-Methylglutaconyl-CoA (R04138, EC 6.4.1.4). Catalysed by 3-methylcrotonyl-CoA carboxylase alpha subunit: accA_1 (STAQ_09860); 3-methylcrotonyl-CoA carboxylase beta subunit: STAQ_09770.
7) 3-Methylglutaconyl-CoA <=> (S)-3-Hydroxy-3-methylglutaryl-CoA. (S)-3-Hydroxy-3-methylglutaryl-CoA <=> 3-Methylglutaconyl-CoA + H2O (R02085, EC 4.2.1.18). Catalysed by methylglutaconyl-CoA hydratase: STAQ_04620, STAQ_09850.
8) (S)-3-Hydroxy-3-methylglutaryl-CoA => Acetoacetate. (S)-3-Hydroxy-3-methylglutaryl-CoA <=> Acetyl-CoA + Acetoacetate (R01360, EC 4.1.3.4). Catalysed by hydroxymethylglutaryl-CoA lyase: STAQ_04560, STAQ_09880, hmgcL (STAQ_21380), STAQ_33380.

Reaction sequence 2
1) Propanoyl-CoA => (S)-Methylmalonyl-CoA. ATP + Propanoyl-CoA + HCO3- <=> ADP + Orthophosphate + (S)-Methylmalonyl-CoA (R01859, EC 6.4.1.3). Catalysed by propionyl-CoA carboxylase alpha subunit: pccA (STAQ_08280); propionyl-CoA carboxylase beta subunit: STAQ_08260.
2) (S)-Methylmalonyl-CoA <=> (R)-Methylmalonyl-CoA. (R)-Methylmalonyl-CoA <=> (S)-Methylmalonyl-CoA (R02765, EC 5.1.99.1). Catalysed by methylmalonyl-CoA/ethylmalonyl-CoA epimerase: STAQ_24360.
3) (R)-Methylmalonyl-CoA <=> Succinyl-CoA (R00833, EC 5.4.99.2). Catalysed by methylmalonyl-CoA mutase: STAQ_06560.

Further reactions
* 3-Methyl-2-oxobutanoic acid + Thiamin diphosphate => 2-Methyl-1-hydroxypropyl-ThPP. 3-Methyl-2-oxobutanoic acid + Thiamin diphosphate <=> 2-Methyl-1-hydroxypropyl-ThPP + CO2 (R07599, EC 1.2.4.4). Catalysed by 2-oxoisovalerate dehydrogenase E1 component subunit alpha: STAQ_16250; 2-oxoisovalerate dehydrogenase E1 component subunit beta: STAQ_16260.
* 2-Methyl-1-hydroxypropyl-ThPP + Enzyme N6-(lipoyl)lysine <=> [Dihydrolipoyllysine-residue (2-methylpropanoyl)transferase] S-(2-methylpropanoyl)dihydrolipoyllysine + Thiamin diphosphate (R07600, EC 1.2.4.4). Catalysed by 2-oxoisovalerate dehydrogenase E1 component subunit alpha: STAQ_16250; 2-oxoisovalerate dehydrogenase E1 component subunit beta: STAQ_16260.
* (S)-3-Methyl-2-oxopentanoic acid + Thiamin diphosphate => 2-Methyl-1-hydroxybutyl-ThPP. (S)-3-Methyl-2-oxopentanoic acid + Thiamin diphosphate <=> 2-Methyl-1-hydroxybutyl-ThPP + CO2 (R07603, EC 1.2.4.4). Catalysed by 2-oxoisovalerate dehydrogenase E1 component subunit alpha: STAQ_16250; 2-oxoisovalerate dehydrogenase E1 component subunit beta: STAQ_16260.
* Enzyme N6-(lipoyl)lysine + 2-Methyl-1-hydroxybutyl-ThPP => [Dihydrolipoyllysine-residue (2-methylpropanoyl)transferase] S-(2-methylbutanoyl)dihydrolipoyllysine + Thiamin diphosphate. 2-Methyl-1-hydroxybutyl-ThPP + Enzyme N6-(lipoyl)lysine <=> [Dihydrolipoyllysine-residue (2-methylpropanoyl)transferase] S-(2-methylbutanoyl)dihydrolipoyllysine + Thiamin diphosphate (R07604, EC 1.2.4.4). Catalysed by 2-oxoisovalerate dehydrogenase E1 component subunit alpha: STAQ_16250; 2-oxoisovalerate dehydrogenase E1 component subunit beta: STAQ_16260.
* [Dihydrolipoyllysine-residue (2-methylpropanoyl)transferase] S-(2-methylbutanoyl)dihydrolipoyllysine => (S)-2-Methylbutanoyl-CoA + Enzyme N6-(dihydrolipoyl)lysine. (S)-2-Methylbutanoyl-CoA + Enzyme N6-(dihydrolipoyl)lysine <=> CoA + [Dihydrolipoyllysine-residue (2-methylpropanoyl)transferase] S-(2-methylbutanoyl)dihydrolipoyllysine (R03174, EC 2.3.1.168). Catalysed by 2-oxoisovalerate dehydrogenase E2 component (dihydrolipoyl transacylase): STAQ_16270.
* (S)-2-Methylbutanoyl-CoA => 2-Methylbut-2-enoyl-CoA. (S)-2-Methylbutanoyl-CoA + Acceptor <=> 2-Methylbut-2-enoyl-CoA + Reduced acceptor (R03172, EC 1.3.8.1, 1.3.8.7). Catalysed by butyryl-CoA dehydrogenase: STAQ_36110, mmgC (STAQ_08420); acyl-CoA dehydrogenase: STAQ_36050, STAQ_04690, fadE2, STAQ_27170.
* 2-Methylbut-2-enoyl-CoA => (2S,3S)-3-Hydroxy-2-methylbutanoyl-CoA. (2S,3S)-3-Hydroxy-2-methylbutanoyl-CoA <=> 2-Methylbut-2-enoyl-CoA + H2O (R04204, EC 4.2.1.17). Catalysed by enoyl-CoA hydratase: STAQ_50570.
* 2-Methylacetoacetyl-CoA => Propanoyl-CoA + Acetyl-CoA. Propanoyl-CoA + Acetyl-CoA <=> CoA + 2-Methylacetoacetyl-CoA (R00927, EC 2.3.1.16). Catalysed by acetyl-CoA acyltransferase: STAQ_14270.
* Acetyl-CoA <=> Acetoacetyl-CoA. 2 Acetyl-CoA <=> CoA + Acetoacetyl-CoA (R00238, EC 2.3.1.16, 2.3.1.9). Catalysed by acetyl-CoA C-acetyltransferase: STAQ_44420, STAQ_14270, STAQ_19490, STAQ_32100.
* [Dihydrolipoyllysine-residue (2-methylpropanoyl)transferase] S-(2-methylpropanoyl)dihydrolipoyllysine => 2-Methylpropanoyl-CoA + Enzyme N6-(dihydrolipoyl)lysine. 2-Methylpropanoyl-CoA + Enzyme N6-(dihydrolipoyl)lysine <=> CoA + [Dihydrolipoyllysine-residue (2-methylpropanoyl)transferase] S-(2-methylpropanoyl)dihydrolipoyllysine (R02662, EC 2.3.1.168). Catalysed by 2-oxoisovalerate dehydrogenase E2 component (dihydrolipoyl transacylase): STAQ_16270.
* 2-Methylpropanoyl-CoA => 2-Methylprop-2-enoyl-CoA. 2-Methylpropanoyl-CoA + Acceptor <=> 2-Methylprop-2-enoyl-CoA + Reduced acceptor (R02661, EC 1.3.8.1, 1.3.8.7). Catalysed by butyryl-CoA dehydrogenase: STAQ_36110, mmgC; acyl-CoA dehydrogenase: STAQ_36050, STAQ_04690, fadE2, STAQ_27170.
* 2-Methylprop-2-enoyl-CoA => (S)-3-Hydroxyisobutyryl-CoA. 2-Methylprop-2-enoyl-CoA + H2O <=> (S)-3-Hydroxyisobutyryl-CoA (R04224, EC 4.2.1.17). Catalysed by enoyl-CoA hydratase: STAQ_50570.
* (S)-3-Hydroxyisobutyrate <=> (S)-Methylmalonate semialdehyde. (S)-3-Hydroxyisobutyrate + NAD+ <=> (S)-Methylmalonate semialdehyde + NADH + H+ (R05066, EC 1.1.1.31). Catalysed by 3-hydroxyisobutyrate dehydrogenase: STAQ_21970, STAQ_38990.
* (S)-Methylmalonate semialdehyde => Methylmalonate. (S)-Methylmalonate semialdehyde + NAD+ + H2O <=> Methylmalonate + NADH + H+ (R03869, EC 1.2.1.3). Catalysed by aldehyde dehydrogenase (NAD+): STAQ_15200, STAQ_21880.
* 3-Methylcrotonyl-CoA <=> 3-Hydroxyisovaleryl-CoA. 3-Hydroxyisovaleryl-CoA <=> 3-Methylcrotonyl-CoA + H2O (R04137, EC 4.2.1.17). Catalysed by enoyl-CoA hydratase: STAQ_50570.
* Acetoacetate => Acetoacetyl-CoA. ATP + Acetoacetate + CoA <=> AMP + Diphosphate + Acetoacetyl-CoA (R01357, EC 6.2.1.16). Catalysed by acetoacetyl-CoA synthetase: STAQ_04730.
* L-Valine <=> 3-Methyl-2-oxobutanoic acid. L-Valine + 2-Oxoglutarate <=> 3-Methyl-2-oxobutanoic acid + L-Glutamate (R01214, EC 2.6.1.42). Catalysed by branched-chain amino acid aminotransferase: ilvE_1, ilvE_2, STAQ_06010, ilvE2, STAQ_25460, STAQ_29320, STAQ_33680.
* 2-Methyl-3-oxopropanoate => Propanoyl-CoA. 2-Methyl-3-oxopropanoate + CoA + NAD+ <=> Propanoyl-CoA + CO2 + NADH + H+ (R00922, EC 1.2.1.27). Catalysed by malonate-semialdehyde dehydrogenase (acetylating) / methylmalonate-semialdehyde dehydrogenase: mmsA-1 (STAQ_16430).
* L-Isoleucine <=> (S)-3-Methyl-2-oxopentanoic acid. L-Isoleucine + 2-Oxoglutarate <=> (S)-3-Methyl-2-oxopentanoic acid + L-Glutamate (R02199, EC 2.6.1.42). Catalysed by branched-chain amino acid aminotransferase: ilvE_1, ilvE_2, STAQ_06010, ilvE2, STAQ_25460, STAQ_29320, STAQ_33680.
* L-3-Aminoisobutanoate <=> (S)-Methylmalonate semialdehyde. L-Alanine + (S)-Methylmalonate semialdehyde <=> Pyruvate + L-3-Aminoisobutanoate (R04187, EC 2.6.1.18). Catalysed by beta-alanine--pyruvate transaminase: STAQ_07010, STAQ_16550.

This pathway is Valine, leucine and isoleucine degradation - Allostella sp. ATCC 35155.
KEGG pathway stel00280
Class: Metabolism > Amino acid metabolism

Modules complete in this genome
* Leucine degradation, leucine => acetoacetate + acetyl-CoA (M00036)
* Propanoyl-CoA metabolism, propanoyl-CoA => succinyl-CoA (M00741)
